Reactions with no subsystem in unclassified Fusobacterium (metagenomic species pangenome msp_0580) (part 1 of 3)
Subsystem of Gut microbiome atlas model msp_0580, a genome-scale metabolic model of unclassified Fusobacterium (metagenomic species pangenome msp_0580). It holds 492 reactions.

1. Raffinose:raffinose alpha-D-galactosyltransferase (rxn00031), EC 2.4.1.166
   2 Melitose ⇌ Sucrose + 1F-alpha-D-Galactosylraffinose  (cytosol)

2. CoA:NAD+ oxidoreductase (rxn00067), EC 1.8.1.14
   NADH + H+ + CoA-disulfide → NAD + 2 CoA  (cytosol)

3. Triphosphate phosphohydrolase (rxn00106), EC 3.6.1.25, 3.6.1.1
   Phosphate + PPi → H2O + Triphosphate  (cytosol)

4. ATP:polyphosphate phosphotransferase (rxn00104), EC 2.7.4.1
   ADP + H+ + Triphosphate → ATP + PPi  (cytosol)

5. adenylate kinase (Inorganic triphosphate) (rxn10052), EC 2.7.4.3
   AMP + H+ + Triphosphate ⇌ ADP + PPi  (cytosol)

6. S-Adenosyl-L-homocysteine aminohydrolase (rxn00142), EC 3.5.4.28
   NH3 + S-Inosyl-L-homocysteine → H2O + S-Adenosyl-homocysteine + H+  (cytosol)

7. S-Adenosyl-L-methionine:uroporphyrin-III C-methyltransferase (rxn02776), EC 2.1.1.107
   2 S-Adenosyl-L-methionine + 2 H+ + Uroporphyrin III ⇌ 2 S-Adenosyl-homocysteine + Sirohydrochlorin  (cytosol)

8. S-adenosyl-L-methionine:cobalt-factor-II C20-methyltransferase (rxn04046), EC 2.1.1.151
   S-Adenosyl-L-methionine + Cobalt-precorrin 2 ⇌ S-Adenosyl-homocysteine + H+ + Cobalt-precorrin 3  (cytosol)

9. precorrin-6Y C5,15-methyltransferase (decarboxylating) (rxn04051), EC 2.1.1.132
   2 S-Adenosyl-L-methionine + Cobalt-precorrin 6B ⇌ CO2 + 2 S-Adenosyl-homocysteine + H+ + Cobalt-precorrin 8  (cytosol)

10. uroporphyrinogen methyltransferase (rxn09557), EC 2.1.1.107
   2 S-Adenosyl-L-methionine + UroporphyrinogenIII ⇌ 2 S-Adenosyl-homocysteine + 4 H+ + Sirohydrochlorin  (cytosol)

11. S-adenosyl-L-methionine:dTDP-3-amino-3,4,6-trideoxy-D-glucoseN-methyltransferase (dTDP-D-desosamine-forming) (rxn14328), EC 2.1.1.-
   2 S-Adenosyl-L-methionine + dTDP-3-amino-3,4,6-trideoxy-D-glucose ⇌ 2 S-Adenosyl-homocysteine + dTDP-alpha-D-desosamine  (cytosol)

12. sirohydrochlorin ferrochelatase (rxn12221)
   Fe2+ + Sirohydrochlorin ⇌ 2 H+ + Siroheme  (cytosol)

13. Biomass_Bacteria
   54.613 H2O + 59.98 ATP + 0.001787 NAD + 4.5e-05 NADH + 0.000335 NADPH + 0.000112 NADP + 0.000168 CoA + 0.01128 NH3 + 0.000223 FAD + 0.000223 Pyridoxal phosphate + 0.000223 S-Adenosyl-L-methionine + 0.000279 Acetyl-CoA + 0.2557 L-Glutamate + 0.000223 Heme + 0.003008 Mn2+ + 0.5953 Glycine + 0.003008 Zn2+ + 0.4991 L-Alanine + 0.2091 GTP + 0.3334 L-Lysine + 0.2342 L-Aspartate + 0.000223 GSH + 0.00376 Sulfate + 0.2874 L-Arginine + 0.1298 CTP + 0.2557 L-Glutamine + 0.2097 L-Serine + 0.000223 TPP + 0.003008 Cu2+ + 0.1493 L-Methionine + 0.1401 UTP + 0.004512 Ca2+ + 0.05523 L-Tryptophan + 0.18 L-Phenylalanine + 0.134 L-Tyrosine + 3.1e-05 Malonyl-CoA + 9.8e-05 Succinyl-CoA + 0.08899 L-Cysteine + 0.000223 Tetrahydrofolate + 0.004512 Cl- + 0.4378 L-Leucine + 0.02481 dATP + 0.03327 Putrescine + 0.0921 L-Histidine + 0.000223 5-10-Methylenetetrahydrofolate + 0.2148 L-Proline + 0.2342 L-Asparagine + 0.003008 Co2+ + 0.4119 L-Valine + 0.2465 L-Threonine + 0.000223 10-Formyltetrahydrofolate + 0.000223 Chorismate + 0.000223 Riboflavin + 0.02561 dGTP + 0.007519 Mg + 0.006744 Spermidine + 0.2823 L-Isoleucine + 0.000223 5-Methyltetrahydrofolate + 0.02561 dCTP + 0.02481 TTP + 0.000223 Siroheme + 5.5e-05 Bactoprenyl diphosphate + 0.006767 Fe2+ + 0.006767 fe3 + 0.001345 two linked disacharide tripeptide murein units (uncrosslinked, middle of chain) + 0.000605 two disacharide linked murein units, tripeptide crosslinked tetrapeptide (A2pm->D-ala) (middle of chain) + 0.005381 two linked disacharide tetrapeptide murein units (uncrosslinked, middle of chain) + 0.005448 two disacharide linked murein units, tetrapeptide corsslinked tetrapeptide (A2pm->D-ala) (middle of chain) + 0.000673 three disacharide linked murein units (tetrapeptide crosslinked tetrapeptide (A2pm->D-ala) & tetrapeptide corsslinked tetrapeptide (A2pm->D-ala)) (middle of chain) → 59.81 ADP + 58.8062 Phosphate + 0.7498 PPi + 59.81 H+ + Biomass  (cytosol)

14. 2,3-Diaminopropionate ammonia-lyase (rxn00144), EC 4.3.1.15
   H2O + H+ + 2,3-Diaminopropionate → 2 NH3 + Pyruvate  (cytosol)

15. Cystathionine L-homocysteine-lyase (deaminating) (rxn00950), EC 4.4.1.8
   H2O + Cystathionine ⇌ NH3 + Pyruvate + Homocysteine  (cytosol)

16. 2-Acetolactate pyruvate-lyase (carboxylating) (rxn02185), EC 2.2.1.6
   TPP + ALCTT ⇌ Pyruvate + 2-Hydroxyethyl-ThPP  (cytosol)

17. (2S)-2-{[1-(R)-carboxyethyl]amino}pentanoate dehydrogenase (NAD+, (rxn02650), EC 1.5.1.28
   NADH + Pyruvate + H+ + L-Norvaline → H2O + NAD + (2S)-2-{[1-(R)-Carboxyethyl]amino}pentanoate  (cytosol)

18. rxn05938, EC 1.2.7.1
   CoA + Pyruvate + Oxidizedferredoxin → CO2 + Acetyl-CoA + H+ + Reducedferredoxin  (cytosol)

19. Acetyl-CoA:citrate CoA-transferase (rxn00972), EC 2.8.3.10
   Acetyl-CoA + Citrate ⇌ Acetate + (3S)-Citryl-CoA  (cytosol)

20. O-Acetylhomoserine succinate-lyase (adding cysteine) (rxn03382), EC 2.5.1.48
   Selenocysteine + O-Acetylhomoserine ⇌ Acetate + H+ + Selenocystathionine  (cytosol)

21. Acyl-CoA:acetate CoA-transferase (rxn05833), EC 2.8.3.8
   Acetate + Acyl-CoA ⇌ Acetyl-CoA + Alkanate  (cytosol)

22. Acetyl-CoA:maltose O-acetyltransferase (rxn01133), EC 2.3.1.79
   Acetyl-CoA + Maltose → CoA + Acetyl-maltose  (cytosol)

23. Acetyl-CoA:kanamycin-B N6'-acetyltransferase (rxn01379), EC 2.3.1.82
   Acetyl-CoA + Bekanamycin → CoA + H+ + N6'-Acetylkanamycin-B  (cytosol)

24. dTDP-4-acetamido-4,6-dideoxy-D-glucose:2-oxoglutarate (rxn01998), EC 2.6.1.33
   CoA + 2-Oxoglutarate + H+ + dTDP-4-acetamido-4,6-dideoxy-D-glucose ⇌ Acetyl-CoA + L-Glutamate + dTDP-4-oxo-6-deoxy-D-glucose  (cytosol)

25. Acetyl-CoA:chloramphenicol O3-acetyltransferase (rxn02199), EC 2.3.1.28
   Acetyl-CoA + Chloramphenicol → CoA + Chloramphenicol 3-acetate  (cytosol)

26. Acyl-CoA:beta-D-galactoside 6-acetyltransferase (rxn06190), EC 2.3.1.18
   Acetyl-CoA + beta-D-Galactoside → CoA + 6-Acetyl-beta-D-galactoside  (cytosol)

27. Acetyl-CoA:carbon-dioxide ligase (ADP-forming) (rxn06673), EC 6.4.1.2
   Acetyl-CoA + Carboxybiotin-carboxyl-carrier protein → Malonyl-CoA + Holo-[carboxylase]  (cytosol)

28. biotin-carboxyl-carrier-protein:carbon-dioxide ligase (ADP-forming) (rxn06672), EC 6.3.4.14
   ATP + H2CO3 + Holo-[carboxylase] ⇌ ADP + Phosphate + H+ + Carboxybiotin-carboxyl-carrier protein  (cytosol)

29. D-glucose O-acetyltransferase (rxn08607), EC 2.3.1.79
   Acetyl-CoA + D-Glucose → CoA + 6-Acetyl-D-glucose  (cytosol)

30. Acetyl-CoA:hexanoate-CoA transferase (rxn08733), EC 2.8.3.8
   Acetyl-CoA + Hexanoate ⇌ Acetate + Hexanoyl-CoA  (cytosol)

31. Acetate:citrate-(pro-3S)-lyase(thiol-form) ligase (AMP-forming) (rxn06694), EC 6.2.1.22
   ATP + Acetate + H+ + Citrate (pro-3S)-lyase (thiol form) ⇌ PPi + AMP + Citrate (pro-3S)-lyase (acetyl form)  (cytosol)

32. Spermidine acetyltransferase (N8) (rxn09265), EC 2.3.1.57
   Acetyl-CoA + Spermidine → CoA + H+ + N8-Acetylspermidine  (cytosol)

33. Spermidine acetyltransferase (spermine) (rxn09949), EC 2.3.1.57
   2 Acetyl-CoA + Spermine → 2 CoA + 2 H+ + N1,N12-Diacetylspermine  (cytosol)

34. Acetyl-CoA:histone acetyltransferase (rxn11984), EC 2.3.1.48
   Acetyl-CoA + Histone-L-lysine → CoA + Acetylhistone  (cytosol)

35. acetyl-CoA:phosphinothricin N-acetyltransferase (rxn14279), EC 2.3.1.183
   Acetyl-CoA + Phosphinothricin ⇌ CoA + N-Acetylphinothricin  (cytosol)

36. 10-Formyltetrahydrofolate:L-glutamate ligase (ADP-forming) (rxn01210), EC 6.3.2.12, 6.3.2.17
   ATP + L-Glutamate + 10-Formyltetrahydrofolate → ADP + Phosphate + H+ + 10-Formyl-THF-L-glutamate  (cytosol)

37. 10-Formyltetrahydrofolyl L-glutamate:L-glutamate gamma-ligase (rxn06882), EC 6.3.2.17
   ATP + L-Glutamate + 10-Formyl-THF-L-glutamate → ADP + Phosphate + H+ + 10-Formyl-THF-polyglutamate  (cytosol)

38. 4-Hydroxy-L-glutamate:2-oxoglutarate aminotransferase (rxn02339), EC 2.6.1.23, 2.6.1.1
   2-Oxoglutarate + 4-Hydroxy-L-glutamate ⇌ L-Glutamate + 4-Hydroxy-2-oxoglutarate  (cytosol)

39. (5-Glutamyl)-peptide:amino-acid 5-glutamyltransferase (rxn02792), EC 2.3.2.2
   L-Glutamate + H+ + L-3-Cyanoalanine → H2O + CO2 + gamma-Glutamyl-3-aminopropiononitrile  (cytosol)

40. (5-Glutamyl)-peptide:amino-acid 5-glutamyltransferase (rxn06528), EC 2.3.2.2
   H2O + R-S-Glutathione ⇌ L-Glutamate + R-S-Alanylglycine  (cytosol)

41. Selenocystathionine Lysteine-lyase (deaminating) (rxn03374), EC 4.4.1.1
   H2O + Selenocystathionine ⇌ NH3 + 2-Oxobutyrate + Selenocysteine  (cytosol)

42. (S)-2-Aceto-2-hydroxybutanoate pyruvate-lyase (carboxylating) (rxn03194), EC 2.2.1.6
   2-Oxobutyrate + 2-Hydroxyethyl-ThPP → TPP + 2-Aceto-2-hydroxybutanoate  (cytosol)

43. D-xylulose-5-phosphate:thiamin diphosphate (rxn04676), EC 2.2.1.1, 2.2.1.3
   TPP + D-Xylulose5-phosphate ⇌ Glyceraldehyde3-phosphate + 2-(1,2-Dihydroxyethyl)-TPP  (cytosol)

44. D-Sedoheptulose-7-phosphate:thiamin diphosphate (rxn04678), EC 2.2.1.1
   TPP + Sedoheptulose7-phosphate ⇌ ribose-5-phosphate + 2-(1,2-Dihydroxyethyl)-TPP  (cytosol)

45. 2-oxobutanoate:ferredoxin 2-oxidoreductase (CoA-propionylating) (rxn05940), EC 1.2.7.1, 1.2.7.2
   CoA + 2-Oxobutyrate + Oxidizedferredoxin ⇌ CO2 + H+ + Propionyl-CoA + Reducedferredoxin  (cytosol)

46. 3-(indol-3-yl)pyruvate:ferredoxin oxidoreductase (rxn07193), EC 1.2.7.8
   CO2 + H+ + S-2-(Indol-3-yl)acetyl-CoA + Reducedferredoxin → CoA + Indolepyruvate + Oxidizedferredoxin  (cytosol)

47. Reduced ferredoxin:H+ oxidoreductase (rxn05759), EC 1.12.7.2
   2 Oxidizedferredoxin + H2 → 2 H+ + 2 Reducedferredoxin  (cytosol)

48. Phosphoenolpyruvate:protein-L-histidine N-pros-phosphotransferase (rxn06200), EC 2.7.3.9
   Pyruvate + H+ + Protein N-pros-phosphohistidine → Phosphoenolpyruvate + Protein histidine  (cytosol)

49. CTP:pyruvate O2-phosphotransferase (rxn00411), EC 2.7.1.40
   Phosphoenolpyruvate + CDP → Pyruvate + CTP  (cytosol)

50. PDH2 (rxn10951), EC 1.2.7.1
   CoA + Pyruvate + FMN + H+ → CO2 + Acetyl-CoA + FMNH2  (cytosol)

51. TMDSf (rxn11007), EC 2.1.1.45
   5-10-Methylenetetrahydrofolate + dUMP + FMNH2 ⇌ FMN + Tetrahydrofolate + dTMP  (cytosol)

52. 5,6,7,8-Tetrahydrofolate:NAD+ oxidoreductase (rxn00685), EC 1.5.1.3
   NAD + Tetrahydrofolate → NADH + 3 H+ + Folate  (cytosol)

53. 5,6,7,8-Tetrahydrofolate:NADP+ oxidoreductase (rxn00687), EC 1.5.1.3
   NADP + Tetrahydrofolate → NADPH + 3 H+ + Folate  (cytosol)

54. rxn90004, EC 2.7.1.40
   Pyruvate + dCTP ⇌ Phosphoenolpyruvate + dCDP  (cytosol)

55. UTP:pyruvate O2-phosphotransferase (rxn00460), EC 2.7.1.40
   UDP + Phosphoenolpyruvate → Pyruvate + UTP  (cytosol)

56. rxn90005, EC 2.7.1.40
   Pyruvate + TTP ⇌ Phosphoenolpyruvate + dTDP  (cytosol)

57. ITP:pyruvate O2-phosphotransferase (rxn00517), EC 2.7.1.40
   Phosphoenolpyruvate + IDP → Pyruvate + ITP  (cytosol)

58. ITP:D-fructose-6-phosphate 1-phosphotransferase (rxn00557), EC 2.7.1.11
   ITP + D-fructose-6-phosphate → IDP + D-fructose-1,6-bisphosphate  (cytosol)

59. adentylate kinase (ITP) (rxn08067), EC 2.7.4.3
   AMP + ITP ⇌ ADP + IDP  (cytosol)

60. ITP:Sedoheptulose 7-phosphate 1-phosphotransferase (rxn01348), EC 2.7.1.11
   ITP + Sedoheptulose7-phosphate → IDP + Sedoheptulose 1,7-bisphosphate  (cytosol)

61. UTP:D-fructose-6-phosphate 1-phosphotransferase (rxn00556), EC 2.7.1.11
   UTP + D-fructose-6-phosphate → UDP + D-fructose-1,6-bisphosphate  (cytosol)

62. UTP:Sedoheptulose 7-phosphate 1-phosphotransferase (rxn01347), EC 2.7.1.11
   UTP + Sedoheptulose7-phosphate → UDP + Sedoheptulose 1,7-bisphosphate  (cytosol)

63. UDP-N-acetylglucosamine diphosphorylase (rxn09486), EC 2.7.7.23
   UTP + N-Acetyl-D-glucosamine1-phosphate ⇌ PPi + UDP-N-acetyl-D-galactosamine  (cytosol)

64. UDP-N-acetyl-D-galactosamine pyrophosphohydrolase (periplasm) (rxn09340), EC 3.6.1.45
   H2O + UDP-N-acetyl-D-galactosamine → UMP + N-Acetyl-D-galactosamine 1-phosphate  (cytosol)

65. UDPMurAc(oyl-L-Ala-D-gamma-Glu-L-Lys-D-Ala-D-Ala):undecaprenyl- (rxn03902), EC 2.7.8.13
   Undecaprenylphosphate + UDP-N-acetylmuramoyl-L-alanyl-D-glutamyl-L-lysyl-D-alanyl-D-alanine ⇌ UMP + N-acetylmuramoyl-L-alanyl-D-glutamyl-L-lysyl-D-alanyl-D-alanine-diphosphoundecaprenol  (cytosol)

66. UDP-N-acetylglucosamine-N-acetylmuramyl-(pentapeptide)pyrophosphoryl-undecaprenol N-acetylglucosamine transferase (rxn03405), EC 2.4.1.227
   UDP-N-acetylglucosamine + N-acetylmuramoyl-L-alanyl-D-glutamyl-L-lysyl-D-alanyl-D-alanine-diphosphoundecaprenol ⇌ UDP + Undecaprenyl-diphospho-N-acetylmuramoyl-(N-acetylglucosamine)-L-alanyl-D-glutamyl-L-lysyl-D-alanyl-D-alanine  (cytosol)

67. Undecaprenyl-diphospho-N-acetylmuramoyl-(N-acetylglucosamine)- (rxn03406), EC 6.3.1.2
   ATP + NH3 + Undecaprenyl-diphospho-N-acetylmuramoyl-(N-acetylglucosamine)-L-alanyl-D-glutamyl-L-lysyl-D-alanyl-D-alanine → ADP + Phosphate + H+ + Undecaprenyl-diphospho-N-acetylmuramoyl-(N-acetylglucosamine)-L-alanyl-D-glutaminyl-L-lysyl-D-alanyl-D-alanine  (cytosol)

68. N-acetyl-D-galactosamine 1-phosphatase (periplasm) (rxn08035), EC 3.1.3.10
   H2O + N-Acetyl-D-galactosamine 1-phosphate → Phosphate + H+ + N-Acetyl-D-chondrosamine  (cytosol)

69. CTP:D-fructose-6-phosphate 1-phosphotransferase (rxn00554), EC 2.7.1.11
   CTP + D-fructose-6-phosphate → CDP + D-fructose-1,6-bisphosphate  (cytosol)

70. CTP:Sedoheptulose 7-phosphate 1-phosphotransferase (rxn01346), EC 2.7.1.11
   CTP + Sedoheptulose7-phosphate → CDP + Sedoheptulose 1,7-bisphosphate  (cytosol)

71. CTP:N-acylneuraminate cytidylyltransferase (rxn01892), EC 2.7.7.43
   CTP + N-Acylneuraminate → PPi + CMP-N-acylneuraminate  (cytosol)

72. CDP-diacylglycerol synthetase (n-C12:0) (rxn08306), EC 2.7.7.41
   CTP + 1,2-didodecanoyl-sn-glycerol 3-phosphate ⇌ PPi + CDP-1,2-didodecanoylglycerol  (cytosol)

73. Phosphatidylglycerol synthase (n-C12:0) (rxn09108), EC 2.7.8.5
   Glycerol-3-phosphate + CDP-1,2-didodecanoylglycerol ⇌ CMP + Phosphatidylglycerophosphate didodecanoyl  (cytosol)

74. phosphatidylglycerol phosphate phosphatase (n-C14:0) (rxn09101), EC 3.1.3.27
   H2O + Phosphatidylglycerophosphate didodecanoyl → Phosphate + H+ + Phosphatidylglycerol didodecanoyl  (cytosol)

75. Phosphatidylserine syntase (n-C12:0) (rxn09205), EC 2.7.8.8
   L-Serine + CDP-1,2-didodecanoylglycerol → CMP + H+ + phosphatidylserine didodecanoyl  (cytosol)

76. Phosphatidylserine decarboxylase (n-C12:0) (rxn09197), EC 4.1.1.65
   2 H+ + phosphatidylserine didodecanoyl ⇌ CO2 + phosphatidylethanolamine didodecanoyl  (cytosol)

77. CDP-diacylglycerol synthetase (n-C14:0) (rxn08307), EC 2.7.7.41
   CTP + 1,2-ditetradecanoyl-sn-glycerol 3-phosphate ⇌ PPi + CDP-1,2-ditetradecanoylglycerol  (cytosol)

78. Phosphatidylglycerol synthase (n-C14:0) (rxn09109), EC 2.7.8.5
   Glycerol-3-phosphate + CDP-1,2-ditetradecanoylglycerol ⇌ CMP + Phosphatidylglycerophosphate ditetradecanoyl  (cytosol)

79. phosphatidylglycerol phosphate phosphatase (n-C14:0) (rxn09102), EC 3.1.3.27
   H2O + Phosphatidylglycerophosphate ditetradecanoyl → Phosphate + H+ + Phosphatidylglycerol ditetradecanoyl  (cytosol)

80. Phosphatidylserine syntase (n-C14:0) (rxn09206), EC 2.7.8.8
   L-Serine + CDP-1,2-ditetradecanoylglycerol → CMP + H+ + phosphatidylserine ditetradecanoyl  (cytosol)

81. Phosphatidylserine decarboxylase (n-C14:0) (rxn09198), EC 4.1.1.65
   2 H+ + phosphatidylserine ditetradecanoyl ⇌ CO2 + phosphatidylethanolamine ditetradecanoyl  (cytosol)

82. CDP-diacylglycerol synthetase (n-C14:1) (rxn08308), EC 2.7.7.41
   CTP + 1,2-ditetradec-7-enoyl-sn-glycerol 3-phosphate ⇌ PPi + CDP-1,2-ditetradec-7-enoylglycerol  (cytosol)

83. Phosphatidylglycerol synthase (n-C14:1) (rxn09110), EC 2.7.8.5
   Glycerol-3-phosphate + CDP-1,2-ditetradec-7-enoylglycerol ⇌ CMP + Phosphatidylglycerophosphate ditetradec-7-enoyl  (cytosol)

84. phosphatidylglycerol phosphate phosphatase (n-C14:1) (rxn09103), EC 3.1.3.27
   H2O + Phosphatidylglycerophosphate ditetradec-7-enoyl → Phosphate + H+ + Phosphatidylglycerol ditetradec-7-enoyl  (cytosol)

85. Phosphatidylserine syntase (n-C14:1) (rxn09207), EC 2.7.8.8
   L-Serine + CDP-1,2-ditetradec-7-enoylglycerol → CMP + H+ + phosphatidylserine ditetradec-7-enoyl  (cytosol)

86. Phosphatidylserine decarboxylase (n-C14:1) (rxn09199), EC 4.1.1.65
   2 H+ + phosphatidylserine ditetradec-7-enoyl ⇌ CO2 + phosphatidylethanolamine ditetradec-7-enoyl  (cytosol)

87. CDP-diacylglycerol synthetase (n-C16:0) (rxn08309), EC 2.7.7.41
   CTP + 1,2-dihexadecanoyl-sn-glycerol 3-phosphate ⇌ PPi + CDP-1,2-dihexadecanoylglycerol  (cytosol)

88. Phosphatidylglycerol synthase (n-C16:0) (rxn09111), EC 2.7.8.5
   Glycerol-3-phosphate + CDP-1,2-dihexadecanoylglycerol → CMP + Phosphatidylglycerophosphate dihexadecanoyl  (cytosol)

89. phosphatidylglycerol phosphate phosphatase (n-C16:0) (rxn09104), EC 3.1.3.27
   H2O + Phosphatidylglycerophosphate dihexadecanoyl → Phosphate + H+ + Phosphatidylglycerol dihexadecanoyl  (cytosol)

90. Phosphatidylserine syntase (n-C16:0) (rxn09208), EC 2.7.8.8
   L-Serine + CDP-1,2-dihexadecanoylglycerol → CMP + H+ + phosphatidylserine dihexadecanoyl  (cytosol)

91. Phosphatidylserine decarboxylase (n-C16:0) (rxn09200), EC 4.1.1.65
   2 H+ + phosphatidylserine dihexadecanoyl ⇌ CO2 + phosphatidylethanolamine dihexadecanoyl  (cytosol)

92. CDP-diacylglycerol synthetase (n-C16:1) (rxn08310), EC 2.7.7.41
   CTP + 1,2-dihexadec-9-enoyl-sn-glycerol 3-phosphate ⇌ PPi + CDP-1,2-dihexadec-9-enoylglycerol  (cytosol)

93. Phosphatidylglycerol synthase (n-C16:1) (rxn09112), EC 2.7.8.5
   Glycerol-3-phosphate + CDP-1,2-dihexadec-9-enoylglycerol ⇌ CMP + Phosphatidylglycerophosphate dihexadec-9-enoyl  (cytosol)

94. phosphatidylglycerol phosphate phosphatase (n-C16:1) (rxn09105), EC 3.1.3.27
   H2O + Phosphatidylglycerophosphate dihexadec-9-enoyl → Phosphate + H+ + Phosphatidylglycerol dihexadec-9-enoyl  (cytosol)

95. cyclopropane fatty acid synthase (Phosphatidylglycerol, n-C16:0) (rxn08207), EC 2.1.1.79
   2 S-Adenosyl-L-methionine + Phosphatidylglycerol dihexadec-9-enoyl → 2 S-Adenosyl-homocysteine + 2 H+ + cyclopropane phosphatidylglycerol dihexadec-9,10-cyclo-anoyl  (cytosol)

96. Phosphatidylserine syntase (n-C16:1) (rxn09209), EC 2.7.8.8
   L-Serine + CDP-1,2-dihexadec-9-enoylglycerol → CMP + H+ + phosphatidylserine dihexadec-9-enoyl  (cytosol)

97. Phosphatidylserine decarboxylase (n-C16:1) (rxn09201), EC 4.1.1.65
   2 H+ + phosphatidylserine dihexadec-9-enoyl ⇌ CO2 + phosphatidylethanolamine dihexadec-9enoyl  (cytosol)

98. cyclopropane fatty acid synthase (Phosphatidylethanolamine, n-C16:0) (rxn08206), EC 2.1.1.79
   2 S-Adenosyl-L-methionine + phosphatidylethanolamine dihexadec-9enoyl → 2 S-Adenosyl-homocysteine + 3 H+ + cyclopropane phosphatidylethanolamine dihexadec-9,10-cyclo-anoyl  (cytosol)

99. CDP-diacylglycerol synthetase (n-C18:0) (rxn08311), EC 2.7.7.41
   CTP + 1,2-dioctadecanoyl-sn-glycerol 3-phosphate ⇌ PPi + CDP-1,2-dioctadecanoylglycerol  (cytosol)

100. Phosphatidylglycerol synthase (n-C18:0) (rxn09113), EC 2.7.8.5
   Glycerol-3-phosphate + CDP-1,2-dioctadecanoylglycerol ⇌ CMP + Phosphatidylglycerophosphate dioctadecanoyl  (cytosol)

101. phosphatidylglycerol phosphate phosphatase (n-C18:0) (rxn09106), EC 3.1.3.27
   H2O + Phosphatidylglycerophosphate dioctadecanoyl → Phosphate + H+ + Phosphatidylglycerol dioctadecanoyl  (cytosol)

102. Phosphatidylserine syntase (n-C18:0) (rxn09210), EC 2.7.8.8
   L-Serine + CDP-1,2-dioctadecanoylglycerol → CMP + H+ + phosphatidylserine dioctadecanoyl  (cytosol)

103. Phosphatidylserine decarboxylase (n-C18:0) (rxn09202), EC 4.1.1.65
   2 H+ + phosphatidylserine dioctadecanoyl ⇌ CO2 + phosphatidylethanolamine dioctadecanoyl  (cytosol)

104. CDP-diacylglycerol synthetase (n-C18:1) (rxn08312), EC 2.7.7.41
   CTP + 1,2-dioctadec-11-enoyl-sn-glycerol 3-phosphate ⇌ PPi + CDP-1,2-dioctadec-11-enoylglycerol  (cytosol)

105. Phosphatidylglycerol synthase (n-C18:1) (rxn09114), EC 2.7.8.5
   Glycerol-3-phosphate + CDP-1,2-dioctadec-11-enoylglycerol ⇌ CMP + Phosphatidylglycerophosphate dioctadec-11-enoyl  (cytosol)

106. phosphatidylglycerol phosphate phosphatase (n-C18:1) (rxn09107), EC 3.1.3.27
   H2O + Phosphatidylglycerophosphate dioctadec-11-enoyl → Phosphate + H+ + Phosphatidylglycerol dioctadec-11-enoyl  (cytosol)

107. cyclopropane fatty acid synthase (Phosphatidylglycerol, n-C18:0) (rxn08209), EC 2.1.1.79
   2 S-Adenosyl-L-methionine + Phosphatidylglycerol dioctadec-11-enoyl → 2 S-Adenosyl-homocysteine + 2 H+ + cyclopropane phosphatidylglycerol dioctadec-11,12-cyclo-anoyl  (cytosol)

108. Phosphatidylserine syntase (n-C18:1) (rxn09211), EC 2.7.8.8
   L-Serine + CDP-1,2-dioctadec-11-enoylglycerol → CMP + H+ + phosphatidylserine dioctadec-11-enoyl  (cytosol)

109. Phosphatidylserine decarboxylase (n-C18:1) (rxn09203), EC 4.1.1.65
   2 H+ + phosphatidylserine dioctadec-11-enoyl ⇌ CO2 + phosphatidylethanolamine dioctadec-11-enoyl  (cytosol)

110. cyclopropane fatty acid synthase (Phosphatidylethanolamine, n-C18:0) (rxn08208), EC 2.1.1.79
   2 S-Adenosyl-L-methionine + phosphatidylethanolamine dioctadec-11-enoyl → 2 S-Adenosyl-homocysteine + 3 H+ + cyclopropane phosphatidylethanolamine dioctadec-11,12-cyclo-anoyl  (cytosol)

111. ribonucleoside-triphosphate reductase (CTP) (flavodoxin) (rxn09237)
   CTP + flavodoxin (reduced) ⇌ H2O + dCTP + flavodoxin (oxidized)  (cytosol)

112. flavodoxin reductase (NADPH) (rxn08519), EC 1.18.1.2
   NADPH + H+ + flavodoxin (oxidized) ⇌ NADP + flavodoxin (reduced)  (cytosol)

113. ribonucleoside-triphosphate reductase (ATP) (flavodoxin) (rxn09235)
   ATP + flavodoxin (reduced) ⇌ H2O + dATP + flavodoxin (oxidized)  (cytosol)

114. rxn90003, EC 2.7.2.3
   H+ + dATP + 3-Phosphoglycerate ⇌ dADP + 1,3-Bisphospho-D-glycerate  (cytosol)

115. rxn90002, EC 2.7.2.3
   H+ + 3-Phosphoglycerate + dGTP ⇌ 1,3-Bisphospho-D-glycerate + dGDP  (cytosol)

116. phosphopantothenate-cysteine ligase (rxn10003), EC 6.3.2.5
   CTP + L-Cysteine + 4-phosphopantothenate → Phosphate + H+ + CDP + (R)-4'-Phosphopantothenoyl-L-cysteine  (cytosol)

117. isoheptadecanoyl-phosphatidate cytidylyltransferase (rxn10220), EC 2.7.7.41
   CTP + 1,2-diisoheptadecanoyl-sn-glycerol 3-phosphate ⇌ PPi + CDP-1,2-diisoheptadecanoylglycerol  (cytosol)

118. isoheptadecanoyl-CDPdiacylglycerol-serine O-phosphatidyltransferase (rxn10226), EC 2.7.8.8
   L-Serine + CDP-1,2-diisoheptadecanoylglycerol → CMP + H+ + Diisoheptadecanoylphosphatidylserine  (cytosol)

119. isoheptadecanoyl-CDPdiacylglycerol:sn-glycerol-3-phosphate 3-phosphatidyltransferase (rxn10259), EC 2.7.8.5
   Glycerol-3-phosphate + CDP-1,2-diisoheptadecanoylglycerol → CMP + Diisoheptadecanoylphosphatidylglycerophosphate  (cytosol)

120. isoheptadecanoyl-Phosphatidylglycerophosphate phosphohydrolase (rxn10265), EC 3.1.3.27
   H2O + Diisoheptadecanoylphosphatidylglycerophosphate → Phosphate + H+ + Diisoheptadecanoylphosphatidylglycerol  (cytosol)

121. anteisoheptadecanoyl-phosphatidate cytidylyltransferase (rxn10221), EC 2.7.7.41
   CTP + 1,2-dianteisoheptadecanoyl-sn-glycerol 3-phosphate ⇌ PPi + CDP-1,2-dianteisoheptadecanoylglycerol  (cytosol)

122. anteisoheptadecanoyl-CDPdiacylglycerol-serine O-phosphatidyltransferase (rxn10227), EC 2.7.8.8
   L-Serine + CDP-1,2-dianteisoheptadecanoylglycerol → CMP + H+ + Dianteisoheptadecanoylphosphatidylserine  (cytosol)

123. anteisoheptadecanoyl-CDPdiacylglycerol:sn-glycerol-3-phosphate 3-phosphatidyltransferase (rxn10260), EC 2.7.8.5
   Glycerol-3-phosphate + CDP-1,2-dianteisoheptadecanoylglycerol → CMP + Dianteisoheptadecanoylphosphatidylglycerophosphate  (cytosol)

124. anteisoheptadecanoyl-Phosphatidylglycerophosphate phosphohydrolase (rxn10266), EC 3.1.3.27
   H2O + Dianteisoheptadecanoylphosphatidylglycerophosphate → Phosphate + H+ + Dianteisoheptadecanoylphosphatidylglycerol  (cytosol)

125. isotetradecanoyl-phosphatidate cytidylyltransferase (rxn10222), EC 2.7.7.41
   CTP + 1,2-diisotetradecanoyl-sn-glycerol 3-phosphate ⇌ PPi + CDP-1,2-diisotetradecanoylglycerol  (cytosol)

126. isotetradecanoyl-CDPdiacylglycerol-serine O-phosphatidyltransferase (rxn10228), EC 2.7.8.8
   L-Serine + CDP-1,2-diisotetradecanoylglycerol → CMP + H+ + Diisotetradecanoylphosphatidylserine  (cytosol)

127. isotetradecanoyl-CDPdiacylglycerol:sn-glycerol-3-phosphate 3-phosphatidyltransferase (rxn10261), EC 2.7.8.5
   Glycerol-3-phosphate + CDP-1,2-diisotetradecanoylglycerol → CMP + Diisotetradecanoylphosphatidylglycerophosphate  (cytosol)

128. isotetradecanoyl-Phosphatidylglycerophosphate phosphohydrolase (rxn10267), EC 3.1.3.27
   H2O + Diisotetradecanoylphosphatidylglycerophosphate → Phosphate + H+ + Diisotetradecanoylphosphatidylglycerol  (cytosol)

129. isopentadecanoyl-phosphatidate cytidylyltransferase (rxn10223), EC 2.7.7.41
   CTP + 1,2-diisopentadecanoyl-sn-glycerol 3-phosphate ⇌ PPi + CDP-1,2-diisopentadecanoylglycerol  (cytosol)

130. isopentadecanoyl-CDPdiacylglycerol-serine O-phosphatidyltransferase (rxn10229), EC 2.7.8.8
   L-Serine + CDP-1,2-diisopentadecanoylglycerol → CMP + H+ + Diisopentadecanoylphosphatidylserine  (cytosol)

131. isopentadecanoyl-CDPdiacylglycerol:sn-glycerol-3-phosphate 3-phosphatidyltransferase (rxn10262), EC 2.7.8.5
   Glycerol-3-phosphate + CDP-1,2-diisopentadecanoylglycerol → CMP + Diisopentadecanoylphosphatidylglycerophosphate  (cytosol)

132. isopentadecanoyl-Phosphatidylglycerophosphate phosphohydrolase (rxn10268), EC 3.1.3.27
   H2O + Diisopentadecanoylphosphatidylglycerophosphate → Phosphate + H+ + Diisopentadecanoylphosphatidylglycerol  (cytosol)

133. anteisopentadecanoyl-phosphatidate cytidylyltransferase (rxn10224), EC 2.7.7.41
   CTP + 1,2-dianteisopentadecanoyl-sn-glycerol 3-phosphate ⇌ PPi + CDP-1,2-dianteisopentadecanoylglycerol  (cytosol)

134. anteisopentadecanoyl-CDPdiacylglycerol-serine O-phosphatidyltransferase (rxn10230), EC 2.7.8.8
   L-Serine + CDP-1,2-dianteisopentadecanoylglycerol → CMP + H+ + Dianteisopentadecanoylphosphatidylserine  (cytosol)

135. anteisopentadecanoyl-CDPdiacylglycerol:sn-glycerol-3-phosphate 3-phosphatidyltransferase (rxn10263), EC 2.7.8.5
   Glycerol-3-phosphate + CDP-1,2-dianteisopentadecanoylglycerol → CMP + Dianteisopentadecanoylphosphatidylglycerophosphate  (cytosol)

136. anteisopentadecanoyl-Phosphatidylglycerophosphate phosphohydrolase (rxn10269), EC 3.1.3.27
   H2O + Dianteisopentadecanoylphosphatidylglycerophosphate → Phosphate + H+ + Dianteisopentadecanoylphosphatidylglycerol  (cytosol)

137. isohexadecanoyl-phosphatidate cytidylyltransferase (rxn10225), EC 2.7.7.41
   CTP + 1,2-diisohexadecanoyl-sn-glycerol 3-phosphate ⇌ PPi + CDP-1,2-diisohexadecanoylglycerol  (cytosol)

138. isohexadecanoyl-CDPdiacylglycerol-serine O-phosphatidyltransferase (rxn10231), EC 2.7.8.8
   L-Serine + CDP-1,2-diisohexadecanoylglycerol → CMP + H+ + Diisohexadecanoylphosphatidylserine  (cytosol)

139. isohexadecanoyl-CDPdiacylglycerol:sn-glycerol-3-phosphate 3-phosphatidyltransferase (rxn10264), EC 2.7.8.5
   Glycerol-3-phosphate + CDP-1,2-diisohexadecanoylglycerol → CMP + Diisohexadecanoylphosphatidylglycerophosphate  (cytosol)

140. isohexadecanoyl-Phosphatidylglycerophosphate phosphohydrolase (rxn10270), EC 3.1.3.27
   H2O + Diisohexadecanoylphosphatidylglycerophosphate → Phosphate + H+ + Diisohexadecanoylphosphatidylglycerol  (cytosol)

141. Acetamide amidohydrolase (rxn00231), EC 3.5.1.4
   H2O + Acetamide → NH3 + Acetate  (cytosol)

142. ATP:D-fructose 6-phosphotransferase (rxn00547), EC 2.7.1.1, 2.7.1.4
   ATP + D-Fructose → ADP + D-fructose-6-phosphate  (cytosol)

143. D-Glucose-6-phosphate ketol-isomerase (rxn00558), EC 5.3.1.9
   D-glucose-6-phosphate ⇌ D-fructose-6-phosphate  (cytosol)

144. trans-1,2-dihydrobenzene-1,2-diol:NADP+ oxidoreductase (rxn00585), EC 1.3.1.20
   NADP + trans-1,2-Dihydrobenzene-1,2-diol → NADPH + H+ + Catechol  (cytosol)

145. Glycerophosphodiester glycerophosphohydrolase (rxn00622), EC 3.1.4.46
   H2O + Glycerophosphodiester → Alcohol + Glycerol-3-phosphate  (cytosol)

146. thiol-containing-reductant:hydroperoxide oxidoreductase (rxn12013), EC 1.11.1.15
   H2O + Alcohol + R-S-S-R → 2 RSH + ROOH  (cytosol)

147. thiol-containing-reductant:hydroperoxide oxidoreductase (rxn07199), EC 1.11.1.15
   2 RSH + ROOH ⇌ H2O + ROH + R-S-S-R  (cytosol)

148. G3POA_BS (rxn05269), EC 2.3.1.15
   Glycerol-3-phosphate + 0.1 Palmitoyl-CoA + 0.03 strcoa + 0.03 Myristoyl-CoA + 0.07 fa11coa + 0.17 fa12coa + 0.01 fa1coa + 0.2 fa3coa + 0.34 fa4coa + 0.05 fa6coa ⇌ CoA + 0.01 1ag3p_BS  (cytosol)

149. glycerol-3-phosphate O-acyltransferase (rxn10410), EC 2.3.1.15
   Glycerol-3-phosphate + 0.1 Palmitoyl-CoA + 0.03 strcoa + 0.03 Myristoyl-CoA + 0.07 Iso-C17:0 CoA + 0.17 Anteiso-C17:0 CoA + 0.01 Iso-C14:0 CoA + 0.2 Iso-C15:0 CoA + 0.34 Anteiso-C15:0 CoA + 0.05 Iso-C16:0 CoA ⇌ CoA + 0.01 1ag3p_BS  (cytosol)

150. glycerol-3-phosphate acyltransferase (C12:0) (rxn08546), EC 2.3.1.15
   Glycerol-3-phosphate + Dodecanoyl-ACP → ACP + 1-dodecanoyl-sn-glycerol 3-phosphate  (cytosol)

151. 1-tetradec-7-enoyl-sn-glycerol 3-phosphate O-acyltransferase (n-C14:1) (rxn08085), EC 2.3.1.51
   Tetradecenoyl-ACP + 1-tetradec-7-enoyl-sn-glycerol 3-phosphate ⇌ ACP + 1,2-ditetradec-7-enoyl-sn-glycerol 3-phosphate  (cytosol)

152. 1-octadec-7-enoyl-sn-glycerol 3-phosphate O-acyltransferase (n-C18:1) (rxn08089), EC 2.3.1.51
   Octadecenoyl-ACP + 1-octadec-11-enoyl-sn-glycerol 3-phosphate ⇌ ACP + 1,2-dioctadec-11-enoyl-sn-glycerol 3-phosphate  (cytosol)

153. glycerol-3-phosphate acyltransferase (C14:1) (rxn08548), EC 2.3.1.15
   Glycerol-3-phosphate + Tetradecenoyl-ACP ⇌ ACP + 1-tetradec-7-enoyl-sn-glycerol 3-phosphate  (cytosol)

154. glycerol-3-phosphate acyltransferase (C18:1) (rxn08552), EC 2.3.1.15
   Glycerol-3-phosphate + Octadecenoyl-ACP ⇌ ACP + 1-octadec-11-enoyl-sn-glycerol 3-phosphate  (cytosol)

155. Lysophospholipase L1 (2-acylglycerophosphotidate, n-C18:1) (periplasm) (rxn08802), EC 3.1.1.5
   H2O + 1-octadec-11-enoyl-sn-glycerol 3-phosphate → H+ + Glycerol-3-phosphate + octadecenoate  (cytosol)